Starch and sucrose metabolism in Lactobacillus bombicola R 53102
Subsystem of EMBL GEMs Lactobacillus bombicola R 53102, a genome-scale metabolic model of Lactobacillus bombicola R 53102. It holds 3 reactions and 1 gene.
The model file names no subsystems; reactions are grouped by the subsystem or pathway that their identifiers have in BiGG, VMH, KEGG or MetaCyc, so a group may be only a fragment of its pathway.

1. Beta-fructofuranosidase
   H2O + Alpha,alpha'-Trehalose 6-phosphate → D-Fructose + D-Glucose 6-phosphate  (cytosol)
   Genes: WP_090092600.1

2. Maltose 6  phosphate glucosidase, EC 3.2.1.122
   H2O + Maltose 6'-phosphate → D-Glucose 6-phosphate + D-Glucose  (cytosol)
   Genes: WP_090092600.1

3. Maltose phosphorylase, EC 2.4.1.8
   Maltose + Phosphate → D-Glucose + Beta D Glucose 1 phosphate  (cytosol)